One subsystem of EMBL GEMs Loktanella cinnabarina LL 001, a genome-scale metabolic model of Loktanella cinnabarina LL 001: 3 reactions and 3 genes.
The model file names no subsystems; reactions are grouped by the subsystem or pathway that their identifiers have in BiGG, VMH, KEGG or MetaCyc, so a group may be only a fragment of its pathway.

1. HSDx, EC 1.1.1.3
   L-Homoserine + NAD+ ⇌ L-Aspartate 4-semialdehyde + H+ + NADH  (cytosol)
   Genes: WP_021695117.1

2. L-allo-Threonine Aldolase, EC 4.1.2.5
   L-Allo-threonine → Acetaldehyde + Glycine  (cytosol)
   Genes: WP_021692460.1 or WP_021693372.1

3. Threonine aldolase, EC 4.1.2.5
   L-Threonine → Acetaldehyde + Glycine  (cytosol)
   Genes: WP_021692460.1 or WP_021693372.1

Subsystem: Glycine, serine, alanine, and threonine metabolism